Pathway: Carbon fixation pathways in prokaryotes - Candidatus Planktophila limnetica
KEGG pathway plim00720
Organism: Candidatus Planktophila limnetica (Prokaryotes > Bacteria > Actinomycetota > Planktophila)
Derived from the reference map by orthology, which does not show that the pathway is active here.
Class: Metabolism > Energy metabolism

Reductive citrate cycle (Arnon-Buchanan cycle) (module M00173, partly present)
1. Acetyl-CoA => Pyruvate. Reaction R01196 or R10866. No gene is listed for this step.
2. Pyruvate => Phosphoenolpyruvate. Reaction R00199 or R00206. No gene is listed for this step.
3. Phosphoenolpyruvate => Oxaloacetate. Orthophosphate + Oxaloacetate <=> H2O + Phosphoenolpyruvate + CO2 (R00345, EC 4.1.1.31). Catalysed by phosphoenolpyruvate carboxylase: PHILAsVB114_00970.
4. Oxaloacetate => (S)-Malate. (S)-Malate + NAD+ <=> Oxaloacetate + NADH + H+ (R00342, EC 1.1.1.37). Catalysed by malate dehydrogenase: PHILAsVB114_01530.
5. (S)-Malate <=> Fumarate. (S)-Malate <=> Fumarate + H2O (R01082, EC 4.2.1.2). Catalysed by fumarate hydratase, class I: PHILAsVB114_01070.
6. Fumarate <=> Succinate. Quinone + Succinate <=> Hydroquinone + Fumarate (R02164, EC 1.3.5.1). Catalysed by succinate dehydrogenase flavoprotein subunit: PHILAsVB114_00110; succinate dehydrogenase iron-sulfur subunit: PHILAsVB114_00115.
7. Succinate => Succinyl-CoA. ATP + Succinate + CoA <=> ADP + Orthophosphate + Succinyl-CoA (R00405, EC 6.2.1.5). Catalysed by succinyl-CoA synthetase alpha subunit: PHILAsVB114_01500; succinyl-CoA synthetase beta subunit: PHILAsVB114_01495.
8. Succinyl-CoA => 2-Oxoglutarate. Reaction R01197. No gene is listed for this step.
9. 2-Oxoglutarate => Isocitrate. Isocitrate + NADP+ <=> 2-Oxoglutarate + CO2 + NADPH + H+ (R00267, EC 1.1.1.42). Catalysed by isocitrate dehydrogenase: PHILAsVB114_01535.
10. Isocitrate => cis-Aconitate. Isocitrate <=> cis-Aconitate + H2O (R01900, EC 4.2.1.3). Catalysed by aconitate hydratase A / 2-methylisocitrate dehydratase: PHILAsVB114_02765.
11. cis-Aconitate => Citrate. Citrate <=> cis-Aconitate + H2O (R01325, EC 4.2.1.3). Catalysed by aconitate hydratase A / 2-methylisocitrate dehydratase: PHILAsVB114_02765.
12. Citrate => (3S)-Citryl-CoA. Reaction R01322. No gene is listed for this step.
13. (3S)-Citryl-CoA => Oxaloacetate + Acetyl-CoA. Reaction R00354. No gene is listed for this step.

Further reactions
* Formate + Tetrahydrofolate => 10-Formyltetrahydrofolate. Tetrahydrofolate + Formate + ATP <=> ADP + Orthophosphate + 10-Formyltetrahydrofolate (R00943, EC 6.3.4.3). Catalysed by formate--tetrahydrofolate ligase: PHILAsVB114_04915.
* 10-Formyltetrahydrofolate => 5,10-Methenyltetrahydrofolate. 5,10-Methenyltetrahydrofolate + H2O <=> 10-Formyltetrahydrofolate + H+ (R01655, EC 3.5.4.9). Catalysed by methylenetetrahydrofolate dehydrogenase (NADP+) / methenyltetrahydrofolate cyclohydrolase: PHILAsVB114_01520.
* 5,10-Methenyltetrahydrofolate => 5,10-Methylenetetrahydrofolate. 5,10-Methylenetetrahydrofolate + NADP+ <=> 5,10-Methenyltetrahydrofolate + NADPH (R01220, EC 1.5.1.5). Catalysed by methylenetetrahydrofolate dehydrogenase (NADP+) / methenyltetrahydrofolate cyclohydrolase: PHILAsVB114_01520.
* 5,10-Methylenetetrahydrofolate => 5-Methyltetrahydrofolate. 5-Methyltetrahydrofolate + NAD+ <=> 5,10-Methylenetetrahydrofolate + NADH + H+ (R07168, EC 1.5.1.54). Catalysed by methylenetetrahydrofolate reductase (NADH): PHILAsVB114_04880.
* Acetate => Acetyl-CoA. ATP + Acetate + CoA <=> AMP + Diphosphate + Acetyl-CoA (R00235, EC 6.2.1.1). Catalysed by acetyl-CoA synthetase: PHILAsVB114_00395.
